Pathway: Efferocytosis - Macrobrachium rosenbergii (giant freshwater prawn)
KEGG pathway mrj04148
Organism: Macrobrachium rosenbergii (giant freshwater prawn) (Eukaryotes > Animals > other Arthropods > Crustaceans)
Projected from a reference pathway through KEGG orthologs, so not all of it need apply to this organism.
Only part of this genome's gene assignments is listed here.
Class: Cellular Processes > Transport and catabolism

Interactions and regulation (reference wiring, genes placed by orthology):
Key: -> activation, -| inhibition, => induced expression, =| repressed expression, --- binding, -+- dissociation, ..> indirect effect, -/- lost interaction, ... state change.
136838739 [ANO5]/136841690 [ANO7] ... Phosphatidylserine
136832043 [XKR4_6_7] ... Phosphatidylserine
ATP8A/136834636 [ATP11] --- CDC50
ATP8A/136834636 [ATP11] ... Phosphatidylserine
Calr --- 136838573 [LRP1]
136838573 [LRP1] --- ced-6
ced-6 -> Mtl
136828121 [MEGF10_11] --- ced-6
hop phosphorylates rl
Dsor1 phosphorylates rl
rl => 136843190 [PTGS2]/136849299 [PTGS2]/136854583 [PTGS2]; 136852581 [ATP2A]/136852584 [ATP2A] (indirect effect)
136843190 [PTGS2]/136849299 [PTGS2]/136854583 [PTGS2] -> Prostaglandin E2 (indirect effect)
136852581 [ATP2A]/136852584 [ATP2A] -| CaMKII (indirect effect)
CaMKII phosphorylates 136835539 [P38]
136835539 [P38] phosphorylates MAPk-Ak2
MAPk-Ak2 ... 136828662 [ALOX5] (phosphorylation)
Crk -> mbc (binding/association)
mbc -> Mtl
Ced-12 --- mbc
136844348 [DUSP2S] -| rl
NAD+ -> 136844938 [SIRT1]
136844938 [SIRT1] -> 136847381 [PBX1]
Vps11 group (Vps11, Vps16A, dor, car, lt, 136825347 [VPS39]) --- Rab7

Genes:
136846010: cytochrome b-c1 complex subunit Rieske, mitochondrial-like [K00411; EC 7.1.1.8]
136828662: polyunsaturated fatty acid 5-lipoxygenase-like isoform X1 [K00461; EC 1.13.11.34]
136829478: gastric triacylglycerol lipase-like [K01052; EC 3.1.1.13]
136842568: gastric triacylglycerol lipase-like [K01052; EC 3.1.1.13]
136831545: arginase, hepatic-like [K01476; EC 3.5.3.1]
136846729: ornithine decarboxylase 1-like [K01581; EC 4.1.1.17]
136851369: ornithine decarboxylase-like [K01581; EC 4.1.1.17]
Dsor1 (136827976): (RefSeq) dual specificity mitogen-activated protein kinase kinase 1 isoform X1 [K04368; EC 2.7.12.2]
rl (136835289): (RefSeq) mitogen-activated protein kinase 1 [K04371; EC 2.7.11.24]
Mtl (136852891): ras-related C3 botulinum toxin substrate 1 [K04392]
136841747: caspase-1-like [K04397; EC 3.4.22.60]
136842505: caspase-1-like isoform X1 [K04397; EC 3.4.22.60]
136842506: caspase-1-like [K04397; EC 3.4.22.60]
Crk (136838748): C-crk adapter molecule crk [K04438]
136835539: LOW QUALITY PROTEIN: mitogen-activated protein kinase 14-like [K04441; EC 2.7.11.24]
MAPk-Ak2 (136836395): (RefSeq) MAP kinase-activated protein kinase 2 isoform X1 [K04443; EC 2.7.11.1]
hop (136831428): (RefSeq) tyrosine-protein kinase hopscotch [K04447; EC 2.7.10.2]
136844348: dual specificity protein phosphatase 7-like [K04459; EC 3.1.3.16, 3.1.3.48]
CaMKII (136841611): (RefSeq) calcium\/calmodulin-dependent protein kinase type II alpha chain isoform X1 [K04515; EC 2.7.11.17]
136838573: low-density lipoprotein receptor-related protein 1 (alpha-2-macroglobulin receptor) [K04550]
136847255: sphingosine kinase 1-like [K04718; EC 2.7.1.91]
Fak (136855913): (RefSeq) uncharacterized protein Fak isoform X1 [K05725; EC 2.7.10.2]
136852581: calcium-transporting ATPase sarcoplasmic\/endoplasmic reticulum type-like isoform X1 [K05853; EC 7.2.2.10]
136852584: calcium-transporting ATPase sarcoplasmic\/endoplasmic reticulum type-like isoform X1 [K05853; EC 7.2.2.10]
CrebB (136855678): cyclic AMP-responsive element-binding protein 1 [K05870]
136846621: ADAM 17-like protease isoform X1 [K06059; EC 3.4.24.86]
136846622: ADAM 17-like protease [K06059; EC 3.4.24.86]
136846636: ADAM 17-like protease isoform X1 [K06059; EC 3.4.24.86]
136847382: lysosomal phospholipase A and acyltransferase-like isoform X1 [K06129; EC 3.1.1.5]
136848489: lysosomal phospholipase A and acyltransferase-like [K06129; EC 3.1.1.5]
Kul (136832714): (RefSeq) LOW QUALITY PROTEIN: uncharacterized protein Kul [K06704; EC 3.4.24.81]
kuz (136849483): (RefSeq) LOW QUALITY PROTEIN: disintegrin and metalloproteinase domain-containing protein 10 [K06704; EC 3.4.24.81]
136835366: tyrosine-protein phosphatase non-receptor type 11-like isoform X1 [K07293; EC 3.1.3.48]
136838452: MFS transporter, SP family, solute carrier family 2 (facilitated glucose transporter), member 1 [K07299]
Glut1 (136853490): MFS transporter, SP family, solute carrier family 2 (facilitated glucose transporter), member 1 [K07299]
Rab14 (136835238): Ras-related protein Rab-14 [K07881]
Rab7 (136847354): (RefSeq) ras-related protein Rab-7a [K07897; EC 3.6.5.2]
Calr (136828951): calreticulin [K08057]
whd (136830393): (RefSeq) carnitine O-palmitoyltransferase 1, liver isoform isoform X1 [K08765; EC 2.3.1.21]
136833721: carnitine O-palmitoyltransferase 1, liver isoform-like [K08765; EC 2.3.1.21]
tgo (136834355): aryl hydrocarbon receptor nuclear translocator [K09097]
136847381: pre-B-cell leukemia transcription factor 1 [K09355]
136844938: LOW QUALITY PROTEIN: NAD-dependent protein deacetylase sirtuin-1-like [K11411; EC 2.3.1.286]
136843190: prostaglandin G\/H synthase 2-like [K11987; EC 1.14.99.1]
136849299: prostaglandin G\/H synthase 2-like [K11987; EC 1.14.99.1]
136854583: prostaglandin G\/H synthase 1-like [K11987; EC 1.14.99.1]
Ced-12 (136840823): engulfment and cell motility protein 1 [K12366]
136832537: serine\/threonine-protein kinase Sgk2-like [K13302; EC 2.7.11.1]
mbc (136842904): dedicator of cytokinesis protein 1 [K13708]
ATP8A (136833312): (RefSeq) probable phospholipid-transporting ATPase IA isoform X1 [K14802; EC 7.6.2.1]
136848126: LOW QUALITY PROTEIN: 85\/88 kDa calcium-independent phospholipase A2-like [K16343; EC 3.1.1.4]
136856350: 85\/88 kDa calcium-independent phospholipase A2-like isoform X1 [K16343; EC 3.1.1.4]
136838739: anoctamin-5 [K19480]
136841690: anoctamin-7 [K19501]
136838870: vacuolar protein sorting-associated protein 3 [K20177]
Vps8 (136840328): vacuolar protein sorting-associated protein 8 [K20178]
Vps11 (136856629): vacuolar protein sorting-associated protein 11 [K20179]
Vps16A (136852002): vacuolar protein sorting-associated protein 16 [K20180]
dor (136841632): vacuolar protein sorting-associated protein 18 [K20181]
car (136851634): vacuolar protein sorting-associated protein 33A [K20182]
136825347: Vam6/Vps39-like protein vacuolar protein sorting-associated protein 39 [K20183]
lt (136829885): vacuolar protein sorting-associated protein 41 [K20184]
ced-6 (136832549): PTB domain-containing engulfment adapter protein 1 [K23285]
136828121: multiple epidermal growth factor-like domains protein 10/11 [K24068]
136832043: XK-related protein 4/6/7 [K26811]
136834636: phospholipid-transporting ATPase IF-like [K26934; EC 7.6.2.1]
CDC50 (136828942): cell cycle control protein 50 [K26935]
